Pathway: Styrene degradation - Candidatus Njordibacter sp. Uisw_002
KEGG pathway njo00643
Organism: Candidatus Njordibacter sp. Uisw_002 (Prokaryotes > Bacteria > other Gammaproteobacteria > Njordibacter)
The steps and any description are KEGG's general ones. This genome's genes are matched to them by orthology.
Only part of this genome's gene assignments is listed here.
Class: Metabolism > Xenobiotics biodegradation and metabolism

## Reactions
  Acrylamide => Acrylic acid. Acrylic acid + Ammonia <=> Acrylamide + H2O (R05551, EC 3.5.1.4). Catalysed by amidase: ABXT42_03105.
  2-Phenylacetamide => Phenylacetic acid. 2-Phenylacetamide + H2O <=> Phenylacetic acid + Ammonia (R02540, EC 3.5.1.4). Catalysed by amidase: ABXT42_03105.
